One subsystem of Gut microbiome atlas model msp_0507, a genome-scale metabolic model of unclassified Lachnospiraceae (metagenomic species pangenome msp_0507): 8 reactions.
The model file names no subsystems; reactions are grouped by the subsystem or pathway that their identifiers have in BiGG, VMH, KEGG or MetaCyc, so a group may be only a fragment of its pathway.

1. 3beta-Hydroxyandrost-5-en-17-one 3-sulfate sulfohydrolase, EC 3.1.6.2
   H2O + Dehydroepiandrosterone sulfate -> Sulfate + H+ + DHA  (cytosol)

2. Cholesterol-sulfate sulfohydrolase, EC 3.1.6.2
   Sulfate + Cholesterol <-> H2O + Cholesterol sulfate  (cytosol)

3. Pregnenolone-sulfate sulfohydrolase, EC 3.1.6.2
   Sulfate + Pregnenolone <-> H2O + Pregnenolone sulfate  (cytosol)

4. Estrone 3-sulfate sulfohydrolase, EC 3.1.6.1
   H2O + Estrone 3-sulfate -> Sulfate + H+ + Estrone  (cytosol)

5. Cortolone:NAD+ oxidoreductase, EC 1.1.1.53
   NADH + H+ + Urocortisone -> NAD + Cortolone  (cytosol)

6. Cortol:NAD+ oxidoreductase, EC 1.1.1.53
   NADH + H+ + Urocortisol -> NAD + Cortol  (cytosol)

7. 3alpha,20alpha,21-Trihydroxy-5beta-pregnane-11-one:NAD+, EC 1.1.1.53
   NADH + H+ + 5beta-Pregnane-3alpha,21-diol-11,20-dione -> NAD + 3alpha,20alpha,21-Trihydroxy-5beta-pregnane-11-one  (cytosol)

8. Pregnanediol:NAD+ oxidoreductase, EC 1.1.1.53
   NADH + H+ + 3alpha-Hydroxy-5beta-pregnane-20-one -> NAD + Diol  (cytosol)

Subsystem: Steroid hormone biosynthesis